Menaquinone biosynthesis in Pilibacter termitis

Class: Quinol/quinone metabolism. Proteins placed by automatic annotation (unreviewed entries).

Other members. Genes: SAMN02745116_02113 (A0A1T4Q9H8), SAMN02745116_02557 (A0A1T4RDU5)
